A KEGG organism pathway
Organism: Glycine max (soybean) (Eukaryotes > Plants > Eudicots > Pea family)
Projected from a reference pathway through KEGG orthologs, so not all of it need apply to this organism.

Reaction sequence 1 (genes listed for only part of it):
1) D-Galactose <=> alpha-D-Galactose (R10619, EC 5.1.3.3). Catalysed by aldose 1-epimerase: 100807070, 100798975, 100809972, 100776238, 100803092, 100781853, 100779602, 100806956, 102659620.
2) alpha-D-Galactose => alpha-D-Galactose 1-phosphate. Reaction R01092. No gene is listed for this step.
3) alpha-D-Galactose 1-phosphate + UDP-glucose <=> UDP-alpha-D-galactose + D-Glucose 1-phosphate. UDP-glucose + alpha-D-Galactose 1-phosphate <=> D-Glucose 1-phosphate + UDP-alpha-D-galactose (R00955, EC 2.7.7.12). Catalysed by UDPglucose--hexose-1-phosphate uridylyltransferase: 100777342.
4) UDP-alpha-D-galactose <=> UDP-glucose. UDP-glucose <=> UDP-alpha-D-galactose (R00291, EC 5.1.3.2). Catalysed by UDP-glucose 4-epimerase: 100803483, 100818509, 100812565, 100809394, 100781806, 100792137, 100805114.

Further reactions:
  D-Tagatose 6-phosphate <=> D-Tagatose 1,6-bisphosphate. D-Tagatose 6-phosphate + ATP <=> D-Tagatose 1,6-bisphosphate + ADP (R03236, EC 2.7.1.11). Catalysed by 6-phosphofructokinase 1: 100820495, 100794539, 100803139, 100818755, 100795344, 100798766, 100780164, 100793844, 100815278, 100776597, 100796769, 100782166, 100796614, 100807957, 100793883.
  D-Tagatose 6-phosphate <=> D-Tagatose 1,6-bisphosphate. CTP + D-Tagatose 6-phosphate <=> CDP + D-Tagatose 1,6-bisphosphate (R03237, EC 2.7.1.11). Catalysed by 6-phosphofructokinase 1: 100820495, 100794539, 100803139, 100818755, 100795344, 100798766, 100780164, 100793844, 100815278, 100776597, 100796769, 100782166, 100796614, 100807957, 100793883.
  D-Tagatose 6-phosphate <=> D-Tagatose 1,6-bisphosphate. UTP + D-Tagatose 6-phosphate <=> UDP + D-Tagatose 1,6-bisphosphate (R03238, EC 2.7.1.11). Catalysed by 6-phosphofructokinase 1: 100820495, 100794539, 100803139, 100818755, 100795344, 100798766, 100780164, 100793844, 100815278, 100776597, 100796769, 100782166, 100796614, 100807957, 100793883.
  D-Tagatose 6-phosphate <=> D-Tagatose 1,6-bisphosphate. ITP + D-Tagatose 6-phosphate <=> IDP + D-Tagatose 1,6-bisphosphate (R03239, EC 2.7.1.11). Catalysed by 6-phosphofructokinase 1: 100820495, 100794539, 100803139, 100818755, 100795344, 100798766, 100780164, 100793844, 100815278, 100776597, 100796769, 100782166, 100796614, 100807957, 100793883.
  alpha-D-Galactose 1-phosphate <=> UDP-alpha-D-galactose. UTP + alpha-D-Galactose 1-phosphate <=> Diphosphate + UDP-alpha-D-galactose (R00502, EC 2.7.7.64). Catalysed by UDP-sugar pyrophosphorylase: 100793599, USP1 (778158).
  Lactose => alpha-D-Glucose + D-Galactose. Lactose + H2O <=> alpha-D-Glucose + D-Galactose (R01678, EC 3.2.1.23). Catalysed by beta-galactosidase: 100777287; beta-galactosidase: 100783905.
  alpha-D-Glucose <=> alpha-D-Glucose 6-phosphate. ATP + alpha-D-Glucose <=> ADP + alpha-D-Glucose 6-phosphate (R01786, EC 2.7.1.1). Catalysed by hexokinase: 100776994, 100796995, 100808324, 100786385, 100783775, 100813589, 100783175, 100782127, 100796939, 100783774, 100790064, 100819464, 100817266.
  Galactan => D-Galactose. Galactan + H2O <=> D-Galactose + Galactan (R01105, EC 3.2.1.23). Catalysed by beta-galactosidase: 100777287.
  UDP-alpha-D-galactose => alpha-D-Galactosyl-(1->3)-1D-myo-inositol. UDP-alpha-D-galactose + myo-Inositol <=> UDP + alpha-D-Galactosyl-(1->3)-1D-myo-inositol (R01192, EC 2.4.1.123). Catalysed by inositol 3-alpha-galactosyltransferase: GOLS (548050), 100792129, 100800249, 100809287, 100819991, 100804007.
  alpha-D-Galactosyl-(1->3)-1D-myo-inositol <=> D-Galactose + myo-Inositol. alpha-D-Galactosyl-(1->3)-1D-myo-inositol + H2O <=> myo-Inositol + D-Galactose (R01194, EC 3.2.1.22). Catalysed by alpha-galactosidase: 547845, 100804290, 100815153, 100815682, 100797088, 100806804, 100784072, 100804260, 100789787, 100812330.
  Sucrose + alpha-D-Galactosyl-(1->3)-1D-myo-inositol => Raffinose. alpha-D-Galactosyl-(1->3)-1D-myo-inositol + Sucrose <=> myo-Inositol + Raffinose (R02411, EC 2.4.1.82). Catalysed by raffinose synthase: 100800308, 100785582, 100807861, 100798883, 100790775, 100785506, 102665546, 102663960.
  Raffinose => Sucrose. Raffinose + H2O <=> D-Galactose + Sucrose (R01103, EC 3.2.1.22). Catalysed by alpha-galactosidase: 547845, 100804290, 100815153, 100815682, 100797088, 100806804, 100784072, 100804260, 100789787, 100812330.
  Sucrose => D-Glucose + D-Fructose. Sucrose + H2O <=> D-Fructose + D-Glucose (R00801, EC 3.2.1.20, 3.2.1.26). Catalysed by alpha-glucosidase: 100802518, 100777498; beta-fructofuranosidase: CWINV (547681), 100805757, 100777339, 100814788, 100790364, 100799487, 100798772, 100819161, 100810057, 100810938, 100776791, 100783003, 100777418, 100788844.
  Raffinose => Melibiose. Raffinose + H2O <=> Melibiose + D-Fructose (R02410, EC 3.2.1.26). Catalysed by beta-fructofuranosidase: CWINV, 100805757, 100777339, 100814788, 100790364, 100799487, 100798772, 100819161, 100810057, 100810938, 100776791, 100783003, 100777418, 100788844.
  Melibiose => D-Galactose + D-Glucose. Melibiose + H2O <=> D-Galactose + D-Glucose (R01101, EC 3.2.1.22). Catalysed by alpha-galactosidase: 547845, 100804290, 100815153, 100815682, 100797088, 100806804, 100784072, 100804260, 100789787, 100812330.
  Raffinose => Stachyose. alpha-D-Galactosyl-(1->3)-1D-myo-inositol + Raffinose <=> myo-Inositol + Stachyose (R03418, EC 2.4.1.67). Catalysed by stachyose synthetase: STS (100815922).
  Stachyose => D-Galactose + Raffinose. Stachyose + H2O <=> Raffinose + D-Galactose (R03634, EC 3.2.1.22). Catalysed by alpha-galactosidase: 547845, 100804290, 100815153, 100815682, 100797088, 100806804, 100784072, 100804260, 100789787, 100812330.
  Stachyose => D-Gal alpha 1->6D-Gal alpha 1->6D-Glucose. Stachyose + H2O <=> D-Gal alpha 1->6D-Gal alpha 1->6D-Glucose + D-Fructose (R03635, EC 3.2.1.26). Catalysed by beta-fructofuranosidase: CWINV, 100805757, 100777339, 100814788, 100790364, 100799487, 100798772, 100819161, 100810057, 100810938, 100776791, 100783003, 100777418, 100788844.
  D-Gal alpha 1->6D-Gal alpha 1->6D-Glucose => Melibiose + D-Galactose. D-Gal alpha 1->6D-Gal alpha 1->6D-Glucose + H2O <=> D-Galactose + Melibiose (R05549, EC 3.2.1.22). Catalysed by alpha-galactosidase: 547845, 100804290, 100815153, 100815682, 100797088, 100806804, 100784072, 100804260, 100789787, 100812330.
  D-Glucose 1-phosphate <=> UDP-glucose. UTP + D-Glucose 1-phosphate <=> Diphosphate + UDP-glucose (R00289, EC 2.7.7.64, 2.7.7.9). Catalysed by UTP--glucose-1-phosphate uridylyltransferase: 100794066, 100812583, 100790112; UDP-sugar pyrophosphorylase: 100793599, USP1.
  D-Glucose 1-phosphate <=> alpha-D-Glucose 6-phosphate (R00959, EC 5.4.2.2). Catalysed by phosphoglucomutase: 100780166, 100802730, 100778321, 100802789.
  3-beta-D-Galactosyl-sn-glycerol <=> Glycerol + D-Galactose. 3-beta-D-Galactosyl-sn-glycerol + H2O <=> D-Galactose + Glycerol (R01104, EC 3.2.1.22). Catalysed by alpha-galactosidase: 547845, 100804290, 100815153, 100815682, 100797088, 100806804, 100784072, 100804260, 100789787, 100812330.
  Epimelibiose <=> D-Mannose + D-Galactose. Epimelibiose + H2O <=> D-Mannose + D-Galactose (R01329, EC 3.2.1.22). Catalysed by alpha-galactosidase: 547845, 100804290, 100815153, 100815682, 100797088, 100806804, 100784072, 100804260, 100789787, 100812330.
  Melibiitol <=> D-Sorbitol + D-Galactose. Melibiitol + H2O <=> D-Sorbitol + D-Galactose (R02926, EC 3.2.1.22). Catalysed by alpha-galactosidase: 547845, 100804290, 100815153, 100815682, 100797088, 100806804, 100784072, 100804260, 100789787, 100812330.

Compounds on the reference map, across all species:
UDP-glucose; D-Glucose; UDP-alpha-D-galactose; D-Fructose 6-phosphate; Sucrose; D-Fructose; D-Glucose 1-phosphate; Glycerone phosphate; Glycerol; D-Glyceraldehyde 3-phosphate; D-Galactose; myo-Inositol; D-Mannose; Lactose; alpha-D-Glucose; alpha-D-Galactose 1-phosphate; Raffinose; D-Glyceraldehyde; alpha-D-Glucose 6-phosphate; D-Sorbitol; D-Tagatose; D-Galactonate; alpha-D-Galactose; D-Tagatose 6-phosphate; D-Galactose 6-phosphate; N-Acetyl-D-galactosamine; 2-Dehydro-3-deoxy-D-galactonate; alpha-D-Galactosyl-(1->3)-1D-myo-inositol; 2-Dehydro-3-deoxy-6-phospho-D-galactonate; Stachyose; Galactitol; D-Galactosamine; D-Galactono-1,5-lactone; D-Galactono-1,4-lactone; UDP-alpha-D-galactofuranose; D-Tagatose 1,6-bisphosphate; Lactose 6'-phosphate; Melibiitol; Epimelibiose; 3-beta-D-Galactosyl-sn-glycerol; Melibiose; D-Gal alpha 1->6D-Gal alpha 1->6D-Glucose; Galactan; Galactitol 1-phosphate; N-Acetyl-D-galactosamine 6-phosphate; D-Galactosamine 6-phosphate

The pathway described above: Galactose metabolism - Glycine max (soybean)
KEGG pathway gmx00052
Class: Metabolism > Carbohydrate metabolism

Related pathways:
  Glycolysis / Gluconeogenesis; Pentose phosphate pathway; Pentose and glucuronate interconversions; Fructose and mannose metabolism; Amino sugar and nucleotide sugar metabolism
